Protoheme biosynthesis in Granulicella pectinivorans

Class: Porphyrin-containing compound metabolism. Proteins placed by automatic annotation (unreviewed entries).

Sub-pathway: protoheme from protoporphyrin-IX
Step 1 of 1: protoporphyrin ferrochelatase (EC 4.98.1.1); coproporphyrin ferrochelatase (EC 4.99.1.9). Genes: hemH (SAMN05421771_1383, A0A1I6LWG4)
  heme b + 2 H(+) = protoporphyrin IX + Fe(2+) [RHEA:22584]
  Fe-coproporphyrin III + 2 H(+) = coproporphyrin III + Fe(2+) [RHEA:49572]

Not placed at a step:
Member: coproporphyrinogen III oxidase (coproporphyrin-forming) (EC 1.3.3.15). Genes: SAMN05421771_1384 (A0A1I6LWA6)
  coproporphyrinogen III + 3 O2 = coproporphyrin III + 3 H2O2 [RHEA:43436]
